L-kynurenine degradation in Flavobacterium restrictum

Class: Amino-acid degradation. Proteins placed by automatic annotation (unreviewed entries).

Sub-pathway: L-alanine and anthranilate from L-kynurenine
Step 1 of 1: kynureninase (EC 3.7.1.3). Genes: kynU (FNW21_03335, A0A553EB56)
  3-hydroxy-L-kynurenine + H2O = 3-hydroxyanthranilate + L-alanine + H(+) [RHEA:25143]
  L-kynurenine + H2O = anthranilate + L-alanine + H(+) [RHEA:16813]
